Pathway: DNA replication - Rhizobiales bacterium NRL2
KEGG pathway rbm03030
Organism: Rhizobiales bacterium NRL2 (Prokaryotes > Bacteria > Alphaproteobacteria > unclassified Rhizobiales)
Derived from the reference map by orthology, which does not show that the pathway is active here.
Class: Genetic Information Processing > Replication and repair

A complex network of interacting proteins and enzymes is required for DNA replication. Generally, DNA replication follows a multistep enzymatic pathway. At the DNA replication fork, a DNA helicase (DnaB or MCM complex) precedes the DNA synthetic machinery and unwinds the duplex parental DNA in cooperation with the SSB or RPA. On the leading strand, replication occurs continuously in a 5 to 3 direction, whereas on the lagging strand, DNA replication occurs discontinuously by synthesis and joining of short Okazaki fragments. In prokaryotes, the leading strand replication apparatus consists of a DNA polymerase (pol III core), a sliding clamp (beta), and a clamp loader (gamma delta complex). The DNA primase (DnaG) is needed to form RNA primers. Normally, during replication of the lagging-strand DNA template, an RNA primer is removed either by an RNase H or by the 5 to 3 exonuclease activity of DNA pol I, and the DNA ligase joins the Okazaki fragments. In eukaryotes, three DNA polymerases (alpha, delta, and epsilon) have been identified. DNA primase forms a permanent complex with DNA polymerase alpha. PCNA and RFC function as a clamp and a clamp loader. FEN 1 and RNase H1 remove the RNA from the Okazaki fragments and DNA ligase I joins the DNA.

Genes:
TEF_18860: hypothetical protein [K02342; EC 2.7.7.7]
TEF_05345: hypothetical protein [K02342; EC 2.7.7.7]
TEF_01025: DNA polymerase III subunit epsilon [K02342; EC 2.7.7.7]
TEF_10960: DNA polymerase III subunit alpha [K02337; EC 2.7.7.7]
TEF_19495: hypothetical protein [K02343; EC 2.7.7.7]
TEF_12195: hypothetical protein [K02341; EC 2.7.7.7]
TEF_01185: DNA polymerase III subunit delta [K02340; EC 2.7.7.7]
TEF_19065: DNA polymerase III subunit chi [K02339; EC 2.7.7.7]
TEF_05250: DNA polymerase III subunit beta [K02338; EC 2.7.7.7]
TEF_10670: replicative DNA helicase [K02314; EC 5.6.2.3]
TEF_19755: DNA primase [K02316; EC 2.7.7.101]
TEF_20940: single-stranded DNA-binding protein [K03111]
TEF_09425: ribonuclease HI [K03469; EC 3.1.26.4]
TEF_01705: ribonuclease HII [K03470; EC 3.1.26.4]
TEF_13040: DNA polymerase I [K02335; EC 2.7.7.7]
TEF_06010: DNA ligase (NAD(+)) LigA [K01972; EC 6.5.1.2]
